# Riboflavin metabolism - Vreelandella sulfidaeris
KEGG pathway hsr00740
Organism: Vreelandella sulfidaeris (Prokaryotes > Bacteria > other Gammaproteobacteria > Vreelandella)
Genes are placed on KEGG's reference pathway by orthology. The organism may not use every step.
Class: Metabolism > Metabolism of cofactors and vitamins

Riboflavin biosynthesis, plants and bacteria, GTP => riboflavin/FMN/FAD (module M00125, complete in this genome):
1) GTP => 2,5-Diamino-6-(5-phospho-D-ribosylamino)pyrimidin-4(3H)-one. GTP + 4 H2O <=> Formate + 2,5-Diamino-6-(5-phospho-D-ribosylamino)pyrimidin-4(3H)-one + 2 Orthophosphate (R00425, EC 3.5.4.25). Catalysed by GTP cyclohydrolase II: ribA (HSBAA_62910), HSBAA_15530, HSBAA_15520; 3,4-dihydroxy 2-butanone 4-phosphate synthase / GTP cyclohydrolase II: ribB (HSBAA_19590).
2) 2,5-Diamino-6-(5-phospho-D-ribosylamino)pyrimidin-4(3H)-one => 5-Amino-6-(5'-phosphoribosylamino)uracil. 2,5-Diamino-6-(5-phospho-D-ribosylamino)pyrimidin-4(3H)-one + H2O <=> 5-Amino-6-(5'-phosphoribosylamino)uracil + Ammonia (R03459, EC 3.5.4.26). Catalysed by diaminohydroxyphosphoribosylaminopyrimidine deaminase / 5-amino-6-(5-phosphoribosylamino)uracil reductase: HSBAA_19570.
3) 5-Amino-6-(5'-phosphoribosylamino)uracil => 5-Amino-6-(5'-phospho-D-ribitylamino)uracil. 5-Amino-6-(5'-phospho-D-ribitylamino)uracil + NADP+ <=> 5-Amino-6-(5'-phosphoribosylamino)uracil + NADPH + H+ (R03458, EC 1.1.1.193). Catalysed by diaminohydroxyphosphoribosylaminopyrimidine deaminase / 5-amino-6-(5-phosphoribosylamino)uracil reductase: HSBAA_19570.
4) 5-Amino-6-(5'-phospho-D-ribitylamino)uracil => 5-Amino-6-(1-D-ribitylamino)uracil. 5-Amino-6-(5'-phospho-D-ribitylamino)uracil + H2O <=> 5-Amino-6-(1-D-ribitylamino)uracil + Orthophosphate (R07280, EC 3.1.3.104). Catalysed by FMN hydrolase / 5-amino-6-(5-phospho-D-ribitylamino)uracil phosphatase: HSBAA_64640, HSBAA_64650.
5) New starting compound: D-Ribulose 5-phosphate => L-3,4-Dihydroxybutan-2-one 4-phosphate. D-Ribulose 5-phosphate <=> L-3,4-Dihydroxybutan-2-one 4-phosphate + Formate (R07281, EC 4.1.99.12). Catalysed by 3,4-dihydroxy 2-butanone 4-phosphate synthase / GTP cyclohydrolase II: ribB.
6) 5-Amino-6-(1-D-ribitylamino)uracil + L-3,4-Dihydroxybutan-2-one 4-phosphate => 6,7-Dimethyl-8-(D-ribityl)lumazine. 5-Amino-6-(1-D-ribitylamino)uracil + L-3,4-Dihydroxybutan-2-one 4-phosphate <=> 6,7-Dimethyl-8-(D-ribityl)lumazine + 2 H2O + Orthophosphate (R04457, EC 2.5.1.78). Catalysed by 6,7-dimethyl-8-ribityllumazine synthase: ribH (HSBAA_19600).
7) 6,7-Dimethyl-8-(D-ribityl)lumazine => Riboflavin. 2 6,7-Dimethyl-8-(D-ribityl)lumazine <=> Riboflavin + 5-Amino-6-(1-D-ribitylamino)uracil (R00066, EC 2.5.1.9). Catalysed by riboflavin synthase: HSBAA_36610.
8) Riboflavin => FMN. ATP + Riboflavin <=> ADP + FMN (R00549, EC 2.7.1.26). Catalysed by riboflavin kinase / FMN adenylyltransferase: HSBAA_56210.
9) FMN => FAD. ATP + FMN <=> Diphosphate + FAD (R00161, EC 2.7.7.2). Catalysed by riboflavin kinase / FMN adenylyltransferase: HSBAA_56210.

Further reactions:
* FMN => Riboflavin. FMN + H2O <=> Riboflavin + Orthophosphate (R00548, EC 3.1.3.102). Catalysed by FMN hydrolase / 5-amino-6-(5-phospho-D-ribitylamino)uracil phosphatase: HSBAA_64640, HSBAA_64650.
* Dimethylallyl phosphate + Reduced FMN => Prenylated FMNH2. Dimethylallyl phosphate + Reduced FMN <=> Prenylated FMNH2 + Orthophosphate (R11225, EC 2.5.1.129). Catalysed by flavin prenyltransferase: HSBAA_38200.
* Dimethylallyl diphosphate => Dimethylallyl phosphate. Dimethylallyl diphosphate + H2O <=> Dimethylallyl phosphate + Orthophosphate (R12896, EC 3.6.1.-). Catalysed by ADP-ribose diphosphatase: HSBAA_22720; phosphatase NudJ: HSBAA_17560.
* Prenol => Dimethylallyl phosphate. Prenol + ATP <=> Dimethylallyl phosphate + ADP (R12897, EC 2.7.1.-). Catalysed by hydroxyethylthiazole kinase: HSBAA_03460.

Modules complete in this genome:
* Riboflavin biosynthesis, plants and bacteria, GTP => riboflavin/FMN/FAD (M00125)
